Organism: Methylobacterium gnaphalii. Proteins placed by automatic annotation (unreviewed entries).

Other members. Genes: MGN01_04850 (A0A512JFB8), MGN01_34450 (A0A512JNR0)

Pathway: UDP-alpha-D-xylose biosynthesis (nucleotide-sugar biosynthesis) in Methylobacterium gnaphalii.
